UMP biosynthesis via de novo pathway in Smittium megazygosporum

Class: Pyrimidine metabolism. Proteins placed by automatic annotation (unreviewed entries).

Sub-pathway: (S)-dihydroorotate from bicarbonate
Step 2 of 3: aspartate carbamoyltransferase (EC 2.1.3.2); carbamoyl-phosphate synthase (glutamine-hydrolyzing) (EC 6.3.5.5); carbamoyl-phosphate synthase (ammonia) (EC 6.3.4.16); glutaminase (EC 3.5.1.2). Genes: BB560_007174 (A0A2T9XYB1)
  carbamoyl phosphate + L-aspartate = N-carbamoyl-L-aspartate + phosphate + H(+) [RHEA:20013]
  hydrogencarbonate + L-glutamine + 2 ATP + H2O = carbamoyl phosphate + L-glutamate + 2 ADP + phosphate + 2 H(+) [RHEA:18633]
  hydrogencarbonate + NH4(+) + 2 ATP = carbamoyl phosphate + 2 ADP + phosphate + 2 H(+) [RHEA:18029]
  L-glutamine + H2O = L-glutamate + NH4(+) [RHEA:15889]

Sub-pathway: UMP from orotate
Step 2 of 2: orotidine-5'-phosphate decarboxylase (EC 4.1.1.23). Genes: BB560_003705 (A0A2T9ZBB5)
  orotidine 5'-phosphate + H(+) = UMP + CO2 [RHEA:11596]

Not placed at a step:
Other members. Genes: BB560_006807 (A0A2T9Y1D4), BB560_003856 (A0A2T9ZAW2)
